D-ribose degradation in Paramicrobacterium agarici

Class: Carbohydrate metabolism. Proteins placed by automatic annotation (unreviewed entries).

Sub-pathway: D-ribose 5-phosphate from beta-D-ribopyranose
Step 2 of 2: ribokinase (EC 2.7.1.15). Genes: rbsK (ATJ78_0782, A0A2A9DUN3), rbsK (ATJ78_0848, A0A2A9DVJ1)
  D-ribose + ATP = D-ribose 5-phosphate + ADP + H(+) [RHEA:13697]
